EMBL GEMs Amphritea japonica ATCC BAA 1530 JAMM 1866: Methionine Metabolism
Organism: Amphritea japonica ATCC BAA 1530 JAMM 1866
19 reactions and 14 genes.
The model file names no subsystems; reactions are grouped by the subsystem or pathway that their identifiers have in BiGG, VMH, KEGG or MetaCyc, so a group may be only a fragment of its pathway.

- Acetyl-CoA + L-Homoserine <=> CoA + O Acetyl L homoserine in the cytosol. Homoserine O trans acetylase (EC 2.3.1.31), encoded by WP_019620990.1 and WP_019620991.1.
- Hydrogen sulfide + O Acetyl L homoserine => Acetate + H+ + L-Homocysteine in the cytosol. O acetylhomoserine  thiol  lyase (EC 2.5.1.49), encoded by WP_019620918.1.
- 5-Methyltetrahydrofolate + L-Homocysteine => H+ + L-Methionine + 5,6,7,8-Tetrahydrofolate in the cytosol. Methionine synthase (EC 2.1.1.13), encoded by WP_019620300.1 or WP_019623310.1.
- ATP + H2O + L-Methionine => S-Adenosyl-L-methionine + Phosphate + Diphosphate in the cytosol. Methionine adenosyltransferase (EC 2.5.1.6), encoded by WP_019620975.1.
- S-Adenosyl-L-methionine + Cytosine <=> S-Adenosyl-L-homocysteine + H+ + 5-Methylcytosine in the cytosol. Cytosine 5 methyltransferase (EC 2.1.1.37), no gene assigned.
- S-Adenosyl-L-homocysteine + H2O => Adenine + S-Ribosyl-L-homocysteine in the cytosol. S-adenosylhomocysteine nucleosidase (EC 3.2.2.9), encoded by WP_019621843.1.
- S-Ribosyl-L-homocysteine => 4,5-dihydroxy-2,3-pentanedione + L-Homocysteine in the cytosol. S-ribosylhomocysteine cleavage enzyme (EC 4.4.1.21), encoded by WP_019622609.1.
- 4,5-dihydroxy-2,3-pentanedione => (2R,4S)-2-methyl-2,4-dihydroxydihydrofuran-3-one in the cytosol. 4,5-dihydroxy-2,3-pentanedione cyclization (spontaneous), spontaneous (no gene).
- H2O + (2R,4S)-2-methyl-2,4-dihydroxydihydrofuran-3-one => (2R,4S)-2-methyl-2,3,3,4-tetrahydroxytetrahydrofuran in the cytosol. (2R,4S)-2-methyl-2,3,3,4-tetrahydroxytetrahydrofuran synthesis (spontaneous), spontaneous (no gene).
- 5-Methyltetrahydrofolate + L-Homocysteine => L-Methionine + 5,6,7,8-Tetrahydrofolate in the cytosol. METS (EC 2.1.1.13), encoded by WP_019620300.1 or WP_019623310.1.
- H2O + L-Methionine => 2-Oxobutanoate + Ammonium + Methanethiol in the cytosol. Methionine g lyase (EC 4.4.1.11), encoded by WP_019622295.1.
- Hydrogen peroxide + L-Methionine => H2O + L-Methionine Sulfoxide in the cytosol. Methionine oxidation (spontaneous), spontaneous (no gene).
- L-Methionine Sulfoxide + Reduced thioredoxin => H2O + L-Methionine + Oxidized thioredoxin in the cytosol. L-methionine-S-oxide reductase (EC 1.8.4.14), encoded by WP_019619887.1 or WP_026340210.1.
- Hydrogen peroxide + L-Methionine => H2O + L-methionine-R-sulfoxide in the cytosol. Methionine oxidation 2 (spontaneous), spontaneous (no gene).
- L-methionine-R-sulfoxide + Reduced thioredoxin => H2O + L-Methionine + Oxidized thioredoxin in the cytosol. L-methionine-R-sulfoxide reductase (EC 1.8.4.14), encoded by WP_019620688.1 or WP_026340210.1 or (WP_019620688.1 and WP_019622777.1).
- L-Homoserine + Succinyl-CoA => CoA + O-Succinyl-L-homoserine in the cytosol. Homoserine O-succinyltransferase (EC 2.3.1.46), no gene assigned.
- L-Cysteine + O-Succinyl-L-homoserine => L-Cystathionine + H+ + Succinate in the cytosol. O-succinylhomoserine lyase (L-cysteine) (EC 2.5.1.48), encoded by WP_019622295.1.
- L-Cystathionine + H2O => L-Homocysteine + Ammonium + Pyruvate in the cytosol. Cystathionine b-lyase (EC 4.4.1.8), encoded by WP_019620768.1 or WP_019622295.1.
- H2O + O-Succinyl-L-homoserine => 2-Oxobutanoate + H+ + Ammonium + Succinate in the cytosol. O succinylhomoserine lyase  elimination   reversible (EC 4.2.99.9), encoded by WP_019622295.1.

Genes: WP_019621843.1, WP_019620918.1, WP_019620768.1, WP_019622295.1, WP_019620990.1, WP_019620991.1, WP_019620975.1, WP_019620300.1, WP_019623310.1, WP_019619887.1, WP_026340210.1, WP_019620688.1, WP_019622777.1, WP_019622609.1